A KEGG organism pathway
Organism: Pararhodospirillum photometricum (Prokaryotes > Bacteria > Alphaproteobacteria > Pararhodospirillum)
Projected from a reference pathway through KEGG orthologs, so not all of it need apply to this organism.
Only part of this genome's gene assignments is listed here.

[Genes]
- ligA (RSPPHO_02302): DNA ligase [K01972; EC 6.5.1.2]
- RSPPHO_02779: DNA polymerase A [K02335; EC 2.7.7.7]
- RSPPHO_00059: ATP-dependent DNA helicase, Rep family [K03657; EC 5.6.2.4]
- RSPPHO_02430: Superfamily I DNA and RNA helicase [K03657; EC 5.6.2.4]
- uvrC (RSPPHO_02228): excinuclease ABC subunit C [K03703]
- RSPPHO_02461: Transcription-repair coupling factor [K03723; EC 5.6.2.4]

Name of this pathway: Nucleotide excision repair - Pararhodospirillum photometricum
KEGG pathway rpm03420
Class: Genetic Information Processing > Replication and repair
